Organism: Thiospirillum jenense. Proteins placed by automatic annotation (unreviewed entries).

Sub-pathway: 1-deoxy-D-xylulose 5-phosphate from D-glyceraldehyde 3-phosphate and pyruvate
Step 1 of 1: 1-deoxy-D-xylulose-5-phosphate synthase (EC 2.2.1.7). Genes: dxs (HUK38_08250, A0A839HDM2)
  D-glyceraldehyde 3-phosphate + pyruvate + H(+) = 1-deoxy-D-xylulose 5-phosphate + CO2 [RHEA:12605]

Pathway: 1-deoxy-D-xylulose 5-phosphate biosynthesis (metabolic intermediate biosynthesis) in Thiospirillum jenense.
